Organism: Yersinia pestis CO92, genome GCF_000009065.1 (Gammaproteobacteria); 7 of 16 orthologous groups of one pathway present.

- RpoB, DNA-directed RNA polymerase, beta subunit/140 kD subunit (COG0085): YPO_RS19760 (WP_002210676.1, 1342 aa)
- RpoC, DNA-directed RNA polymerase, beta' subunit/160 kD subunit (COG0086): YPO_RS19755 (WP_002210677.1, 1406 aa)
- RpoD, DNA-directed RNA polymerase, sigma subunit (sigma70/sigma32) (COG0568): YPO_RS04195 (WP_002210359.1, 612 aa), YPO_RS17730 (WP_002209397.1, 332 aa), YPO_RS20135 (WP_002211506.1, 285 aa)
- RpoE, DNA-directed RNA polymerase specialized sigma subunit, sigma24 family (COG1595): YPO_RS14540 (WP_002209672.1, 191 aa)
- RpoN, DNA-directed RNA polymerase specialized sigma subunit, sigma54 homolog (COG1508): YPO_RS18880 (WP_002210115.1, 477 aa)
- RpoZ, DNA-directed RNA polymerase, subunit K/omega (COG1758): YPO_RS01230 (WP_002209001.1, 91 aa)
- FliA, DNA-directed RNA polymerase specialized sigma subunit (COG1191): YPO_RS04700 (WP_002211413.1, 231 aa), YPO_RS10200 (WP_002211153.1, 240 aa)
Not found in this genome: RpoA (COG0202), RpoE (COG3343), RpoEps (COG5503), RpoF (COG1460), RPB5 (COG2012), RPB7 (COG1095), RPB9 (COG1594), RPB11 (COG1761), RPC10 (COG1996)

Pathway or system: RNA polymerase.
